Organism: Pseudothauera nasutitermitis. Proteins placed by automatic annotation (unreviewed entries).

Member: cytochrome-c oxidase (EC 7.1.1.9). Genes: ccoN (E6C76_09875, A0A4S4B043)
  4 Fe(II)-[cytochrome c] + O2 + 8 H(+)(in) = 4 Fe(III)-[cytochrome c] + 2 H2O + 4 H(+)(out) [RHEA:11436]
Other members. Genes: ccoP (E6C76_09860, A0A4S4B2C4)

Pathway: oxidative phosphorylation (energy metabolism) in Pseudothauera nasutitermitis.
